Ubiquinone biosynthesis in Candidatus Brocadia pituitae

Genome GCA_017347445.1 (Planctomycetota); 5 of 9 orthologous groups present.

- UbiA, 4-hydroxybenzoate polyprenyltransferase (COG0382; EC 2.5.1.39): BPIT_05850 (BBO16293.1, 310 aa), BPIT_19670 (BBO17675.1, 568 aa), BPIT_28240 (BBO18532.1, 289 aa)
- UbiD, 3-polyprenyl-4-hydroxybenzoate decarboxylase catalytic subunit (COG0043; EC 4.1.1.98): BPIT_04600 (BBO16168.1, 590 aa)
- UbiX, 3-polyprenyl-4-hydroxybenzoate decarboxylase partner subunit (COG0163; EC 2.5.1.129): BPIT_16430 (BBO17351.1, 204 aa)
- AarF, Probable protein kinase of UbiI (COG0661): BPIT_34040 (BBO19112.1, 562 aa)
- UbiG, 2-polyprenyl-6-hydroxyphenol methylase (COG2227; EC 2.1.1.222): BPIT_06120 (BBO16320.1, 220 aa), BPIT_11080 (BBO16816.1, 498 aa), BPIT_17920 (BBO17500.1, 251 aa), BPIT_19210 (BBO17629.1, 387 aa), BPIT_20240 (BBO17732.1, 185 aa), BPIT_20300 (BBO17738.1, 272 aa), BPIT_20320 (BBO17740.1, 330 aa), BPIT_28660 (BBO18574.1, 185 aa), BPIT_28800 (BBO18588.1, 305 aa), BPIT_35000 (BBO19208.1, 262 aa)
Not found in this genome: UbiC (COG3161), UbiH (COG0654), COQ7 (COG2941), COQ4 (COG5031)
